Achn243861 targets
Actinidia chinensis, PlantRegMap

Method: promoter scan with the factor's binding motif, no further support

Genes with the motif in their promoter (272):
Achn002301, Achn003261, Achn003561, Achn004131, Achn004821, Achn004931, Achn006761, Achn006831, Achn009511, Achn011731, Achn015751, Achn016691, Achn016891, Achn019041, Achn019121, Achn022891, Achn023431, Achn027141, Achn027821, Achn027891, Achn028461, Achn029181, Achn030511, Achn030551, Achn032211,
Achn038571, Achn040901, Achn041531, Achn044961, Achn048901, Achn049141, Achn049931, Achn052361, Achn055211, Achn056191, Achn057141, Achn057571, Achn058121, Achn058131, Achn062081, Achn064621, Achn065161, Achn067251, Achn068061, Achn068251, Achn069901, Achn072731, Achn073231, Achn073631, Achn073641,
Achn077101, Achn079431, Achn082471, Achn085611, Achn085761, Achn086131, Achn088361, Achn089741, Achn092531, Achn092671, Achn092681, Achn092901, Achn093401, Achn093901, Achn094921, Achn099141, Achn105851, Achn107671, Achn108401, Achn111471, Achn112251, Achn112791, Achn113481, Achn114871, Achn115061,
Achn117111, Achn117671, Achn119031, Achn119371, Achn120641, Achn121471, Achn121731, Achn122051, Achn126831, Achn127331, Achn131331, Achn131681, Achn132561, Achn133841, Achn136811, Achn137471, Achn138331, Achn138681, Achn142091, Achn142901, Achn146721, Achn148911, Achn148941, Achn149421, Achn150221,
Achn151761, Achn153271, Achn155471, Achn155581, Achn158421, Achn159321, Achn164221, Achn165951, Achn167401, Achn167941, Achn172151, Achn173031, Achn173101, Achn175161, Achn175511, Achn177561, Achn178651, Achn180441, Achn181401, Achn182111, Achn183741, Achn184621, Achn187601, Achn187961, Achn189231,
Achn189471, Achn189481, Achn190831, Achn191871, Achn192561, Achn196801, Achn197551, Achn197851, Achn198201, Achn198471, Achn200191, Achn201951, Achn202351, Achn202641, Achn203561, Achn204381, Achn204551, Achn205231, Achn206701, Achn206901, Achn207331, Achn208221, Achn208381, Achn209451, Achn212011,
Achn213291, Achn213971, Achn215461, Achn216581, Achn217011, Achn219861, Achn222071, Achn224551, Achn230211, Achn230301, Achn231241, Achn232641, Achn234291, Achn234391, Achn235081, Achn236171, Achn236691, Achn239471, Achn241111, Achn241681, Achn242461, Achn243711, Achn245231, Achn247651, Achn247981,
Achn248441, Achn254231, Achn257441, Achn259241, Achn260251, Achn261761, Achn264441, Achn264451, Achn265681, Achn267061, Achn267751, Achn268161, Achn268471, Achn269661, Achn270271, Achn271211, Achn271391, Achn271831, Achn273691, Achn274991, Achn275851, Achn279531, Achn281161, Achn281641, Achn283981,
Achn284641, Achn285401, Achn286111, Achn286561, Achn287201, Achn287451, Achn293671, Achn297661, Achn299531, Achn299861, Achn300091, Achn300291, Achn302161, Achn302181, Achn308441, Achn311341, Achn311901, Achn312581, Achn316571, Achn316771, Achn318711, Achn318881, Achn319151, Achn321491, Achn323251,
Achn324561, Achn325421, Achn328981, Achn330331, Achn331521, Achn333711, Achn335321, Achn335871, Achn338651, Achn339091, Achn339261, Achn339981, Achn340221, Achn340271, Achn341241, Achn343541, Achn344441, Achn345371, Achn347191, Achn347671, Achn348231, Achn348871, Achn351931, Achn353811, Achn356431,
Achn357061, Achn358081, Achn360821, Achn361561, Achn363231, Achn363791, Achn365051, Achn366231, Achn367821, Achn370921, Achn374721, Achn374801, Achn374841, Achn376401, Achn378781, Achn379981, Achn380461, Achn382071, Achn383401, Achn385911, Achn389731, Achn390871
